L-isoleucine biosynthesis in Pseudoduganella lurida

Class: Amino-acid biosynthesis. Proteins placed by automatic annotation (unreviewed entries).

Sub-pathway: 2-oxobutanoate from L-threonine
Step 1 of 1: threonine ammonia-lyase (EC 4.3.1.19). Genes: ilvA (IP91_04827, A0A562QYH2)
  L-threonine = 2-oxobutanoate + NH4(+) [RHEA:22108]

Sub-pathway: L-isoleucine from 2-oxobutanoate
Step 1 of 4: acetolactate synthase (EC 2.2.1.6). Genes: IP91_02290 (A0A562RC33), IP91_02291 (A0A562RD60)
  2 pyruvate + H(+) = (2S)-2-acetolactate + CO2 [RHEA:25249]
Step 2 of 4: ketol-acid reductoisomerase (NADP(+)) (EC 1.1.1.86); ketol-acid reductoisomerase [NAD(P)(+)] (EC 1.1.1.383). Genes: ilvC (IP91_02292, A0A562RBQ0)
  (2R)-2,3-dihydroxy-3-methylbutanoate + NADP(+) = (2S)-2-acetolactate + NADPH + H(+) [RHEA:22068]
  (2R,3R)-2,3-dihydroxy-3-methylpentanoate + NADP(+) = (S)-2-ethyl-2-hydroxy-3-oxobutanoate + NADPH + H(+) [RHEA:13493]
Step 3 of 4: dihydroxy-acid dehydratase (EC 4.2.1.9). Genes: ilvD (IP91_03226, A0A562R5W5)
  (2R,3R)-2,3-dihydroxy-3-methylpentanoate = (S)-3-methyl-2-oxopentanoate + H2O [RHEA:27694]
  (2R)-2,3-dihydroxy-3-methylbutanoate = 3-methyl-2-oxobutanoate + H2O [RHEA:24809]
Step 4 of 4: branched-chain-amino-acid transaminase (EC 2.6.1.42). Genes: IP91_01095 (A0A562RLU5)
  L-isoleucine + 2-oxoglutarate = (S)-3-methyl-2-oxopentanoate + L-glutamate [RHEA:24801]
  L-valine + 2-oxoglutarate = 3-methyl-2-oxobutanoate + L-glutamate [RHEA:24813]
  L-leucine + 2-oxoglutarate = 4-methyl-2-oxopentanoate + L-glutamate [RHEA:18321]
